Serine biosynthesis in Haloglomus halophilum ZY41

Genome GCF_024298885.1 (Euryarchaeota); 3 of 4 orthologous groups present.

- SerA, Phosphoglycerate dehydrogenase (COG0111; EC 1.1.1.95): NL114_RS01170 (WP_286671112.1, 108 aa), NL114_RS01230 (WP_254822991.1, 323 aa), NL114_RS07695 (WP_254824204.1, 527 aa), NL114_RS07745 (WP_254824214.1, 320 aa)
  (2R)-3-phosphoglycerate + NAD(+) = 3-phosphooxypyruvate + NADH + H(+)
- SerB, Phosphoserine phosphatase (COG0560; EC 3.1.3.3): NL114_RS04535 (WP_254823612.1, 210 aa)
  (1) O-phospho-L-serine + H2O = L-serine + phosphate. (2) O-phospho-D-serine + H2O = D-serine + phosphate
- GlyA, Glycine/serine hydroxymethyltransferase (COG0112; EC 2.1.2.1): NL114_RS14465 (WP_254821626.1, 416 aa)
  (6R)-5,10-methylene-5,6,7,8-tetrahydrofolate + glycine + H2O = (6S)-5,6,7,8-tetrahydrofolate + L-serine
Not found in this genome: SerC (COG1932)
